Alpha-ribazole biosynthesis in Labilibaculum antarcticum

Class: Nucleoside biosynthesis. Proteins placed by automatic annotation (unreviewed entries).

Sub-pathway: alpha-ribazole from 5,6-dimethylbenzimidazole
Step 1 of 2: nicotinate-nucleotide--dimethylbenzimidazole phosphoribosyltransferase (EC 2.4.2.21). Genes: cobT (ALGA_3987, A0A1Y1CP91), cobT (ALGA_3986, A0A1Y1CPB2)
  5,6-dimethylbenzimidazole + nicotinate beta-D-ribonucleotide = alpha-ribazole 5'-phosphate + nicotinate + H(+) [RHEA:11196]
